N(7)-methylguanine-tRNA biosynthesis in Geotalea daltonii FRC-32

Class: tRNA modification. Proteins placed by automatic annotation (unreviewed entries).

Member: tRNA (guanine(46)-N(7))-methyltransferase (EC 2.1.1.33). Genes: trmB (Geob_1762, B9M6R0)
  guanosine(46) in tRNA + S-adenosyl-L-methionine = N(7)-methylguanosine(46) in tRNA + S-adenosyl-L-homocysteine [RHEA:42708]
